External stimuli response > pathogen > pattern-triggered immunity (PTI) network > bacterial elicitor response
Capsicum annuum, MapMan bin assignment (PLAZA 5.0)

Identifier: 26.9.1.1
Parent bin: External stimuli response > pathogen > pattern-triggered immunity (PTI) network
Child terms with annotated genes: External stimuli response > pathogen > pattern-triggered immunity (PTI) network > bacterial elicitor response > FLS2-BAK1 flagellin receptor complex (8); External stimuli response > pathogen > pattern-triggered immunity (PTI) network > bacterial elicitor response > protein kinase (BSK1) (1); External stimuli response > pathogen > pattern-triggered immunity (PTI) network > bacterial elicitor response > protein kinase (PCRK) (4)

External stimuli response > pathogen > pattern-triggered immunity (PTI) network > bacterial elicitor response > FLS2-BAK1 flagellin receptor complex (8):
CAN.G1010.18, CAN.G257.10, CAN.G257.8, CAN.G324.8, CAN.G523.93, CAN.G719.8, CAN.G770.4, CAN.G786.9

External stimuli response > pathogen > pattern-triggered immunity (PTI) network > bacterial elicitor response > protein kinase (BSK1) (1):
- CAN.G311.109

External stimuli response > pathogen > pattern-triggered immunity (PTI) network > bacterial elicitor response > protein kinase (PCRK) (4):
CAN.G942.6, CAN.G354.35, CAN.G719.7, CAN.G622.2
